Lipid A biosynthesis in Microbacter sp. GSS18

Genome GCA_029319145.1 (Bacteroidota); 1 of 9 orthologous groups present.

- LpxD, UDP-3-O-[3-hydroxymyristoyl] glucosamine N-acyltransferase (COG1044; EC 2.3.1.191): P0L94_11015 (WES62983.1, 135 aa)
Not found in this genome: LpxA (COG1043), LpxC (COG0774), LpxB (COG0763), LpxK (COG1663), KdsA (COG2877), KdsB (COG1212), KdtA (COG1519), LpxP (COG1560)
